A KEGG organism pathway
Organism: Sodalis glossinidius (Prokaryotes > Bacteria > Enterobacteria > Sodalis)
Projected from a reference pathway through KEGG orthologs, so not all of it need apply to this organism.

Reaction sequence 1:
1) D-Fructose 6-phosphate <=> D-Mannose 6-phosphate. D-Mannose 6-phosphate <=> D-Fructose 6-phosphate (R00772, EC 5.3.1.8). Catalysed by mannose-6-phosphate isomerase: SG1461.
2) D-Mannose 6-phosphate <=> D-Mannose 1-phosphate (R01818, EC 5.4.2.8). Catalysed by phosphomannomutase: SG1115.
3) D-Mannose 1-phosphate => GDP-mannose. GTP + D-Mannose 1-phosphate <=> Diphosphate + GDP-mannose (R00885, EC 2.7.7.13). Catalysed by mannose-1-phosphate guanylyltransferase: SG1114.

Reaction sequence 2:
1) GDP-mannose => GDP-4-dehydro-6-deoxy-D-mannose. GDP-mannose <=> GDP-4-dehydro-6-deoxy-D-mannose + H2O (R00888, EC 4.2.1.47). Catalysed by GDPmannose 4,6-dehydratase: SG0331.
2) GDP-4-dehydro-6-deoxy-D-mannose => GDP-L-fucose. GDP-L-fucose + NADP+ <=> GDP-4-dehydro-6-deoxy-D-mannose + NADPH + H+ (R05692, EC 1.1.1.271). Catalysed by GDP-L-fucose synthase: SG0330.

Further reactions:
D-Fructose 6-phosphate => D-Fructose 1,6-bisphosphate. ATP + D-Fructose 6-phosphate <=> ADP + D-Fructose 1,6-bisphosphate (R00756, EC 2.7.1.11). Catalysed by 6-phosphofructokinase 1: SG2178.
D-Fructose 1,6-bisphosphate => D-Fructose 6-phosphate. D-Fructose 1,6-bisphosphate + H2O <=> D-Fructose 6-phosphate + Orthophosphate (R00762, EC 3.1.3.11). Catalysed by fructose-1,6-bisphosphatase I: SG0356.
D-Fructose 1,6-bisphosphate <=> D-Glyceraldehyde 3-phosphate. D-Fructose 1,6-bisphosphate <=> Glycerone phosphate + D-Glyceraldehyde 3-phosphate (R01068, EC 4.1.2.13). Catalysed by fructose-bisphosphate aldolase, class II: SG2014.
D-Glyceraldehyde 3-phosphate <=> Glycerone phosphate (R01015, EC 5.3.1.1). Catalysed by triosephosphate isomerase (TIM): SG2176.
D-Fructose 1-phosphate <=> Glycerone phosphate + D-Glyceraldehyde (R02568, EC 4.1.2.13). Catalysed by fructose-bisphosphate aldolase, class II: SG2014.
D-Fructose 1-phosphate => D-Fructose 1,6-bisphosphate. ATP + D-Fructose 1-phosphate <=> ADP + D-Fructose 1,6-bisphosphate (R13203, EC 2.7.1.56). Catalysed by 1-phosphofructokinase: SG0954.
D-Mannose => D-Mannose 6-phosphate. Protein N(pi)-phospho-L-histidine + D-Mannose <=> Protein histidine + D-Mannose 6-phosphate (R02630, EC 2.7.1.191). Catalysed by mannose PTS system EIIA component: SG1327; mannose PTS system EIIC component: SG1326; mannose PTS system EIID component: SG1325.
L-Rhamnulose 1-phosphate => (S)-Lactaldehyde + Glycerone phosphate. L-Rhamnulose 1-phosphate <=> Glycerone phosphate + (S)-Lactaldehyde (R02263, EC 4.1.2.19). Catalysed by rhamnulose-1-phosphate aldolase: SG2025.
L-Fucose <=> L-Fuculose (R03163, EC 5.3.1.25, 5.3.1.3). Catalysed by L-fucose/D-arabinose isomerase: SG0181.
L-Fuculose => L-Fuculose 1-phosphate. ATP + L-Fuculose <=> ADP + L-Fuculose 1-phosphate (R03241, EC 2.7.1.51). Catalysed by L-fuculokinase: SG0180.
L-Fuculose 1-phosphate => (S)-Lactaldehyde + Glycerone phosphate. L-Fuculose 1-phosphate <=> Glycerone phosphate + (S)-Lactaldehyde (R02262, EC 4.1.2.17). Catalysed by L-fuculose-phosphate aldolase: SG0183.
D-Mannitol 1-phosphate <=> D-Fructose 6-phosphate. D-Mannitol 1-phosphate + NAD+ <=> D-Fructose 6-phosphate + NADH + H+ (R00758, EC 1.1.1.17). Catalysed by mannitol-1-phosphate 5-dehydrogenase: SG0015.
D-Mannitol 1-phosphate <=> Mannitol. D-Mannitol 1-phosphate + H2O <=> Mannitol + Orthophosphate (R02167, EC 3.1.3.22). Catalysed by mannitol-1-/sugar-/sorbitol-6-phosphatase: SG1987, SG1604.
Mannitol => D-Mannitol 1-phosphate. Protein N(pi)-phospho-L-histidine + Mannitol <=> Protein histidine + D-Mannitol 1-phosphate (R02704, EC 2.7.1.197). Catalysed by mannitol PTS system EIIA component: SG0014.

This pathway is Fructose and mannose metabolism - Sodalis glossinidius.
KEGG pathway sgl00051
Class: Metabolism > Carbohydrate metabolism

Modules complete in this genome:
GDP-L-Fuc biosynthesis, GDP-Man => GDP-L-Fuc (M01016)
GDP-Man biosynthesis, Fru-6P => GDP-Man (M01000)
